# Protein modification > phosphorylation > TKL protein kinase superfamily > protein kinase (LRR-VII)

Organism: Cucumis sativus
Source: MapMan bin assignment (MapMan store resource 536)

Genes assigned to this bin (8):
- csav3_1g024360
- csav3_1g028920
- csav3_1g033250
- csav3_3g003360
- csav3_3g033030
- csav3_5g010990
- csav3_6g002340
- csav3_6g046910

Identifier: 18.4.1.7
Parent bin: Protein modification > phosphorylation > TKL protein kinase superfamily
